Organism: Chondrus crispus
Source: MapMan bin assignment (Mercator4 X4, Ensembl Plants 39)

Genes assigned to this bin (1):
- CHC_T00004583001 (hypothetical protein)

MapMan bin: Solute transport > carrier-mediated transport > CDF superfamily > CaCA family > cation:calcium cation exchanger (CCX-type)
Identifier: 24.2.9.1.2
Parent bin: Solute transport > carrier-mediated transport > CDF superfamily > CaCA family
